EMBL GEMs Bifidobacterium psychraerophilum LMG 21775: Anaplerotic Reactions
Organism: Bifidobacterium psychraerophilum LMG 21775
4 reactions and 4 genes.
The model file names no subsystems; reactions are grouped by the subsystem or pathway that their identifiers have in BiGG, VMH, KEGG or MetaCyc, so a group may be only a fragment of its pathway.

1. Malic enzyme (NAD), EC 1.1.1.39
   L-Malate + Nicotinamide adenine dinucleotide => CO2 + Nicotinamide adenine dinucleotide - reduced + Pyruvate  (cytosol)
   Genes: WP_033497576.1

2. Inorganic diphosphatase, EC 3.6.1.1
   H2O + Diphosphate => H+ + 2 Phosphate  (cytosol)
   Genes: WP_033494602.1 or WP_033495362.1

3. Inorganic triphosphatase, EC 3.6.1.25
   H2O + Inorganic triphosphate => H+ + Phosphate + Diphosphate  (cytosol)
   Genes: WP_033495362.1

4. Phosphoenolpyruvate carboxylase, EC 4.1.1.31
   CO2 + H2O + Phosphoenolpyruvate => H+ + Oxaloacetate + Phosphate  (cytosol)
   Genes: WP_033496831.1